A KEGG organism pathway
Organism: Marinobacterium sp. LSUCC0821 (Prokaryotes > Bacteria > other Gammaproteobacteria > Marinobacterium)
Genes are placed on KEGG's reference pathway by orthology. The organism may not use every step.

[Reaction sequence 1]
1. Acetyl-CoA + Oxaloacetate <=> Citrate. Citrate + CoA <=> Acetyl-CoA + H2O + Oxaloacetate (R00351, EC 2.3.3.1). Catalysed by citrate synthase: gltA (HH196_05045).
2. Citrate <=> Isocitrate. Citrate <=> cis-Aconitate + H2O (R01325, EC 4.2.1.3). Catalysed by aconitate hydratase 2 / 2-methylisocitrate dehydratase: acnB (HH196_03690). Then: Isocitrate <=> cis-Aconitate + H2O (R01900, EC 4.2.1.3). Catalysed by aconitate hydratase 2 / 2-methylisocitrate dehydratase: acnB. Alternatively: Citrate <=> Isocitrate (R01324, EC 4.2.1.3). Catalysed by aconitate hydratase 2 / 2-methylisocitrate dehydratase: acnB.
3. Isocitrate => 2-Oxoglutarate. Isocitrate + NADP+ <=> Oxalosuccinate + NADPH + H+ (R01899, EC 1.1.1.42). Catalysed by isocitrate dehydrogenase: HH196_05120. Then: Oxalosuccinate <=> 2-Oxoglutarate + CO2 (R00268, EC 1.1.1.42). Catalysed by isocitrate dehydrogenase: HH196_05120. Alternatively: Isocitrate + NADP+ <=> 2-Oxoglutarate + CO2 + NADPH + H+ (R00267, EC 1.1.1.42). Catalysed by isocitrate dehydrogenase: HH196_05120.
4. 2-Oxoglutarate + Enzyme N6-(lipoyl)lysine => [Dihydrolipoyllysine-residue succinyltransferase] S-succinyldihydrolipoyllysine. 2-Oxoglutarate + Thiamin diphosphate <=> 3-Carboxy-1-hydroxypropyl-ThPP + CO2 (R00621, EC 1.2.4.2). Catalysed by 2-oxoglutarate dehydrogenase E1 component: HH196_05015. Then: 3-Carboxy-1-hydroxypropyl-ThPP + Enzyme N6-(lipoyl)lysine <=> [Dihydrolipoyllysine-residue succinyltransferase] S-succinyldihydrolipoyllysine + Thiamin diphosphate (R03316, EC 1.2.4.2). Catalysed by 2-oxoglutarate dehydrogenase E1 component: HH196_05015. Alternatively: 2-Oxoglutarate + Enzyme N6-(lipoyl)lysine <=> [Dihydrolipoyllysine-residue succinyltransferase] S-succinyldihydrolipoyllysine + CO2 (R01700, EC 1.2.4.2). Catalysed by 2-oxoglutarate dehydrogenase E1 component: HH196_05015.
5. [Dihydrolipoyllysine-residue succinyltransferase] S-succinyldihydrolipoyllysine <=> Succinyl-CoA + Enzyme N6-(dihydrolipoyl)lysine. Succinyl-CoA + Enzyme N6-(dihydrolipoyl)lysine <=> CoA + [Dihydrolipoyllysine-residue succinyltransferase] S-succinyldihydrolipoyllysine (R02570, EC 2.3.1.61). Catalysed by 2-oxoglutarate dehydrogenase E2 component (dihydrolipoamide succinyltransferase): odhB (HH196_05010).
6. Enzyme N6-(dihydrolipoyl)lysine <=> Enzyme N6-(lipoyl)lysine. Enzyme N6-(dihydrolipoyl)lysine + NAD+ <=> Enzyme N6-(lipoyl)lysine + NADH + H+ (R07618, EC 1.8.1.4). Catalysed by dihydrolipoyl dehydrogenase: lpdA (HH196_05005).
7. Succinyl-CoA <=> Succinate. ATP + Succinate + CoA <=> ADP + Orthophosphate + Succinyl-CoA (R00405, EC 6.2.1.5). Catalysed by succinyl-CoA synthetase alpha subunit: sucD (HH196_04995); succinyl-CoA synthetase beta subunit: sucC (HH196_05000).
8. Succinate <=> Fumarate. Quinone + Succinate <=> Hydroquinone + Fumarate (R02164, EC 1.3.5.1). Catalysed by succinate dehydrogenase flavoprotein subunit: HH196_05030; succinate dehydrogenase iron-sulfur subunit: HH196_05025; succinate dehydrogenase cytochrome b subunit: sdhC (HH196_05040); succinate dehydrogenase membrane anchor subunit: sdhD (HH196_05035).
9. Fumarate <=> (S)-Malate. (S)-Malate <=> Fumarate + H2O (R01082, EC 4.2.1.2). Catalysed by fumarate hydratase, class I: HH196_01340.
10. (S)-Malate => Oxaloacetate. (S)-Malate + Quinone <=> Oxaloacetate + Hydroquinone (R00361, EC 1.1.5.4). Catalysed by malate dehydrogenase (quinone): mqo (HH196_02565).

[Reaction sequence 2]
1. Pyruvate + Thiamin diphosphate => 2-(alpha-Hydroxyethyl)thiamine diphosphate. Pyruvate + Thiamin diphosphate <=> 2-(alpha-Hydroxyethyl)thiamine diphosphate + CO2 (R00014, EC 1.2.4.1). Catalysed by pyruvate dehydrogenase E1 component: aceE (HH196_05965).
2. 2-(alpha-Hydroxyethyl)thiamine diphosphate + Enzyme N6-(lipoyl)lysine <=> [Dihydrolipoyllysine-residue acetyltransferase] S-acetyldihydrolipoyllysine + Thiamin diphosphate (R03270, EC 1.2.4.1). Catalysed by pyruvate dehydrogenase E1 component: aceE.
3. [Dihydrolipoyllysine-residue acetyltransferase] S-acetyldihydrolipoyllysine <=> Acetyl-CoA + Enzyme N6-(dihydrolipoyl)lysine. Acetyl-CoA + Enzyme N6-(dihydrolipoyl)lysine <=> CoA + [Dihydrolipoyllysine-residue acetyltransferase] S-acetyldihydrolipoyllysine (R02569, EC 2.3.1.12). Catalysed by pyruvate dehydrogenase E2 component (dihydrolipoyllysine-residue acetyltransferase): aceF (HH196_05960).
- Alternative to steps 1-3: Pyruvate => Acetyl-CoA. Pyruvate + CoA + NAD+ <=> Acetyl-CoA + CO2 + NADH + H+ (R00209, EC 1.2.1.104). Catalysed by pyruvate dehydrogenase E1 component: aceE; dihydrolipoyl dehydrogenase: lpdA; pyruvate dehydrogenase E2 component (dihydrolipoyllysine-residue acetyltransferase): aceF.
4. Enzyme N6-(dihydrolipoyl)lysine <=> Enzyme N6-(lipoyl)lysine. Reaction R07618 (lpdA), as in step 6 of reaction sequence 1.

[Further reactions]
- Oxaloacetate => Phosphoenolpyruvate. ATP + Oxaloacetate <=> ADP + Phosphoenolpyruvate + CO2 (R00341, EC 4.1.1.49). Catalysed by phosphoenolpyruvate carboxykinase (ATP): HH196_08025.

[Compounds on the reference map, across all species]
Pyruvate; Acetyl-CoA; 2-Oxoglutarate; Oxaloacetate; Succinate; Thiamin diphosphate; Phosphoenolpyruvate; Succinyl-CoA; Fumarate; (S)-Malate; Citrate; Isocitrate; cis-Aconitate; 2-(alpha-Hydroxyethyl)thiamine diphosphate; Oxalosuccinate; 3-Carboxy-1-hydroxypropyl-ThPP; Enzyme N6-(lipoyl)lysine; Enzyme N6-(dihydrolipoyl)lysine; [Dihydrolipoyllysine-residue succinyltransferase] S-succinyldihydrolipoyllysine; [Dihydrolipoyllysine-residue acetyltransferase] S-acetyldihydrolipoyllysine

The pathway described above: Citrate cycle (TCA cycle) - Marinobacterium sp. LSUCC0821
KEGG pathway marl00020
Class: Metabolism > Carbohydrate metabolism

The citrate cycle (TCA cycle, Krebs cycle) is an important aerobic pathway for the final steps of the oxidation of carbohydrates and fatty acids. The cycle starts with acetyl-CoA, the activated form of acetate, derived from glycolysis and pyruvate oxidation for carbohydrates and from beta oxidation of fatty acids. The two-carbon acetyl group in acetyl-CoA is transferred to the four-carbon compound of oxaloacetate to form the six-carbon compound of citrate. In a series of reactions two carbons in citrate are oxidized to CO2 and the reaction pathway supplies NADH for use in the oxidative phosphorylation and other metabolic processes. The pathway also supplies important precursor metabolites including 2-oxoglutarate. At the end of the cycle the remaining four-carbon part is transformed back to oxaloacetate. According to the genome sequence data, many organisms seem to lack genes for the full cycle, but contain genes for specific segments.

[Modules complete in this genome]
- Citrate cycle, first carbon oxidation, oxaloacetate => 2-oxoglutarate (M00010)
- Citrate cycle, second carbon oxidation, 2-oxoglutarate => oxaloacetate (M00011)
- Gluconeogenesis, oxaloacetate => fructose-6P (M00003)
- Citrate cycle (TCA cycle, Krebs cycle) (M00009)
- Pyruvate oxidation, pyruvate => acetyl-CoA (M00307)
- Methylcitrate cycle (M00982)

[Related pathways]
- Glycolysis / Gluconeogenesis; Ascorbate and aldarate metabolism; Fatty acid biosynthesis; Fatty acid degradation; Oxidative phosphorylation; Arginine biosynthesis; Alanine, aspartate and glutamate metabolism; Valine, leucine and isoleucine degradation; Tyrosine metabolism; D-Amino acid metabolism; Glyoxylate and dicarboxylate metabolism
